MapMan bin: Multi-process regulation > pyrophosphate homeostasis > cytosolic pyrophosphatase
Species: Malus domestica
Database: MapMan bin assignment (PLAZA 5.0)
Identifier: 27.6.1
Parent bin: Multi-process regulation > pyrophosphate homeostasis

Genes assigned to this bin (7):
- MD01G1091200
- MD01G1091400
- MD02G1144200
- MD04G1120600
- MD07G1161500
- MD12G1137900
- MD15G1257800
